Target: Klk1b1
Organism: Mus musculus (translated from human by orthology)
Identifier: P00755
Protein name: Kallikrein 1-related peptidase b1

Regulation collected from pathway and interaction resources:
- Ar (Androgen receptor) activates (majority of sources) or inhibits Klk1b1 [HINT, HPRD, IntAct, Lit-BM-17, SPIKE, Wang; PMID 14638683, 17011549, 17707232, 19345326, 15542435, 25241761, 1370633, 1712248]
- Serpina5 (Plasma serine protease inhibitor) inhibits Klk1b1 [HPRD, SPIKE, Wang; PMID 10209959, 7509746, 8665956, 8732755, 9368023, 16189514]
- A2m (Alpha-2-macroglobulin-P) inhibits Klk1b1 [BioGRID, HPRD, Lit-BM-17, Wang; PMID 1702714, 8583572, 25241761]
- A3KG93 activates Klk1b1 [SPIKE, Wang; PMID 17707232]
- Foxp1 acts on Klk1b1 [SPIKE; PMID 18640093]
- Serpine1 inhibits Klk1b1 [HPRD, Wang; PMID 10209959]
- Signalling regulators without a cited paper, each inhibits Klk1b1: Appl1, Casp8, Ccnd1, Cdkn2b, Cebpa, Cmtm2a, Cmtm2b, Cmtm3, Ctdsp1, Ctdsp2, Flna, Foxo1, Hdac1, Hdac7, Hnrnpa1, Hoxb13, Kat7, Lats2, Mdm2, Nr2c1, Nr2c2, Pa2g4, Patz1, Pias4, Ptk2b, Rel, Rxra, Rxrb, Rxrg, Tcf4, Tgif1, Uba3, Znf318 [Wang]
- Signalling regulators without a cited paper, each activates Klk1b1: Brca1, Carm1, Cdk6, Ctnnb1, Egr1, Elane, Esr2, Fhl2, Fkbp4, Foxa1, Ghrh, Gsn, Hip1, Il4, Jun, Kat5, Kdm3a, Kdm4c, Klk1, Klk1b1, Klk1b11, Klk1b16, Klk1b21, Klk1b22, Klk1b24, Klk1b26, Klk1b27, Klk1b3, Klk1b4, Klk1b5, Klk1b8, Klk1b9, Mak, Med1, Myo6, Ncoa1, Ncoa2, Ncoa4, Ncoa6, Nono, Nrip1, Pawr, Pelp1, Pias1, Pias3, Pou2f1, Prdx1, Prkdc, Ranbp9, Rps6ka3, Runx2, Smarca2, Smarcc1, Smarce1, Spdef, Svil, Tgfb1i1, Tmf1, Trim24, Ube3a, Vav3, Xrcc5, Xrcc6 [Wang]; Insr, Ntrk1, Ntrk2, Ntrk3 [KEGG]
- Signalling regulators without a cited paper, each activates (majority of sources) or inhibits Klk1b1: Src [Wang]
- Ar (Androgen receptor) activates (majority of sources) or inhibits Klk1b1 [DoRothEA-A, DoRothEA-reviews, ExTRI, GEREDB, GOA, HTRI, HTRIdb, IntAct, KEGG, KEGG-MEDICUS, NTNU.Curated, RegNetwork, SIGNOR, TFactS, TRED, TRRUST, DoRothEA confidence A; PMID 10075669, 10547578, 10625666, 10898343, 11006269, 11034093, 11059779, 11238180, 11299734, 11377978, 11504717, 11532861, 11571582, 11867260, 11894840, 11994312, 12111703, 12114445, 12376473, 12376534, 12463425, 12539223, 12648523, 12651911, 12670590, 12782640, 12917209, 12958311, 1370633, 14517289, 14715080, 14729601, 14767470, 15131260, 15368351, 15514031, 15543614, 15557561, 15640095, 15640443, 15833875, 15923603, 16020662, 16081584, 16137620, 16140973, 16275987, 16342680, 16373397, 16425097, 16434977, 16452400, 16508948, 16724108, 16751804, 16914734, 17011549, 17075604, 17094454, 17426252, 17433535, 17534890, 17566103, 17653089, 18092350, 18640093, 18758709, 18780293, 18829551, 19013180, 19274665, 19389135, 20069563, 20103546, 20181722, 20568894, 20688158, 20709811, 21308712, 21541973, 21780100, 21885566, 21981678, 22155408, 22179832, 22245379, 22473899, 22597536, 22654108, 22695118, 23662037, 23667504, 23884959, 24307657, 7514587, 7686046, 8626436, 9044850, 9052414, 9211894, 9241247, 9316650, 9719026, 24937452]
- Sp1 induces transcription of Klk1b1 [DoRothEA-A, ExTRI, HTRI, HTRIdb, NTNU.Curated, SIGNOR, TRRUST, DoRothEA confidence A; PMID 14726517, 15661808, 15708372, 23662037, 8526898, 9154804]
- Nkx3-1 (Homeobox protein Nkx-3.1) represses transcription of Klk1b1 [ExTRI, GOA, TRRUST, DoRothEA confidence D; PMID 16201967, 17483333, 18360715, 22155408]
- Spdef (SAM pointed domain-containing Ets transcription factor) induces transcription of Klk1b1 [ExTRI, TRRUST, DoRothEA confidence D; PMID 10625666, 16237704, 17483333]
- Tp53 (Cellular tumor antigen p53) represses transcription of Klk1b1 [ExTRI, RegNetwork, TFactS, TRED, DoRothEA confidence A; PMID 11504717, 11791186, 15540784]
- Cebpa (CCAAT/enhancer-binding protein alpha) represses transcription of Klk1b1 [ExTRI, NTNU.Curated; PMID 16455820, 16774685]
- Hif1a (Hypoxia-inducible factor 1-alpha) induces transcription of Klk1b1 [ExTRI, TFactS, TFe, TRRUST, DoRothEA confidence A; PMID 17426252, 23884959]
- Jun (Transcription factor Jun) inhibits (majority of sources) or activates Klk1b1 [ExTRI, NTNU.Curated; PMID 9211894, 9867253]
- Kat5 (Histone acetyltransferase KAT5) induces transcription of Klk1b1 [ExTRI, NTNU.Curated; PMID 11994312, 12717424]
- Nfkb1 (Nuclear factor NF-kappa-B p105 subunit) activates (majority of sources) or inhibits Klk1b1 [DoRothEA-A, RegNetwork, SIGNOR, TFactS, TRED, TRRUST, DoRothEA confidence A; PMID 11909978, 15517885]
- Rela (Transcription factor p65) activates (majority of sources) or inhibits Klk1b1 [TFactS, TRRUST, DoRothEA confidence A; PMID 11909978, 15517885]
- Aatf (Protein AATF) induces transcription of Klk1b1 [SIGNOR, TRRUST; PMID 23146908]
- Btg2 (Protein BTG2) represses transcription of Klk1b1 [SIGNOR, TRRUST; PMID 21172304]
- Creb1 (Cyclic AMP-responsive element-binding protein 1) induces transcription of Klk1b1 [ExTRI, NTNU.Curated; PMID 15691881]
- Ctnnb1 (Catenin beta-1) induces transcription of Klk1b1 [TFactS; PMID 12782598]
- Egr1 (Early growth response protein 1) represses transcription of Klk1b1 [PAZAR, TRRUST, DoRothEA confidence D; PMID 15517885]
- Ep300 (Histone acetyltransferase p300) induces transcription of Klk1b1 [TRRUST; PMID 23884959]
- Esrra (Steroid hormone receptor ERR1) induces transcription of Klk1b1 [ExTRI, NTNU.Curated; PMID 18697814]
- Foxp1 represses transcription of Klk1b1 [ExTRI, SIGNOR, TFe, TRRUST, DoRothEA confidence A; PMID 18640093]
- Fus (RNA-binding protein FUS) induces transcription of Klk1b1 [TRRUST; PMID 21909421]
- Gata3 (Trans-acting T-cell-specific transcription factor GATA-3) induces transcription of Klk1b1 [ExTRI, GEREDB, NTNU.Curated, PAZAR, TRRUST, DoRothEA confidence D; PMID 19232384]
- Hdac1 (Histone deacetylase 1) represses transcription of Klk1b1 [SIGNOR; PMID 11994312]
- Ncoa4 induces transcription of Klk1b1 [SIGNOR, TRRUST; PMID 18649734]
- Nfia (Nuclear factor 1 A-type) induces transcription of Klk1b1 [ExTRI, NTNU.Curated; PMID 8526898]
- Pa2g4 (Proliferation-associated protein 2G4) represses transcription of Klk1b1 [SIGNOR, TRRUST, DoRothEA confidence D; PMID 16254079]
- Pgr (Progesterone receptor) induces transcription of Klk1b1 [HOCOMOCO, RegNetwork, TRED, TRRUST, DoRothEA confidence A; PMID 9052414]
- Rel induces transcription of Klk1b1 [TRRUST, DoRothEA confidence D; PMID 17011549]
- Rreb1 (Ras-responsive element-binding protein 1) represses transcription of Klk1b1 [DoRothEA-A, ExTRI, HTRI, HTRIdb, NTNU.Curated, SIGNOR, TRRUST, DoRothEA confidence A; PMID 17550981]
- Runx1 induces transcription of Klk1b1 [DoRothEA-A, ExTRI, HTRI, HTRIdb, TRRUST, DoRothEA confidence A; PMID 16237704]
- Runx2 (Runt-related transcription factor 2) induces transcription of Klk1b1 [ExTRI, NTNU.Curated, TRRUST, DoRothEA confidence D; PMID 16237704]
- Sin3a (Paired amphipathic helix protein Sin3a) represses transcription of Klk1b1 [SIGNOR, TRRUST; PMID 16254079]
- Sp3 (Transcription factor Sp3) induces transcription of Klk1b1 [DoRothEA-A, ExTRI, HTRI, HTRIdb, RegNetwork, SIGNOR, TRED, TRRUST, DoRothEA confidence A; PMID 15708372]
- Srcap induces transcription of Klk1b1 [SIGNOR, TRRUST, DoRothEA confidence D; PMID 20432434]
- Trps1 induces transcription of Klk1b1 [ExTRI, TRRUST, DoRothEA confidence D; PMID 14680804]
- Wt1 induces transcription of Klk1b1 [ExTRI, TRRUST, DoRothEA confidence D; PMID 18631392]
- Yy1 (Transcriptional repressor protein YY1) induces transcription of Klk1b1 [ExTRI, NTNU.Curated; PMID 19668226]
- Transcription factors without a cited paper, each regulates transcription of Klk1b1: Foxa1 [PAZAR, TFe, DoRothEA confidence A]
- Binding partners, no direction known: Serpinb6 [BioGRID, HPRD, SPIKE; PMID 11745444, 10463585, 16189514]